Organism: Roseitalea porphyridii. Proteins placed by automatic annotation (unreviewed entries).

Sub-pathway: AMP from IMP
Step 1 of 2: adenylosuccinate synthase (EC 6.3.4.4). Genes: purA (E0E05_14270, A0A4P6V372)
  IMP + L-aspartate + GTP = N(6)-(1,2-dicarboxyethyl)-AMP + GDP + phosphate + 2 H(+) [RHEA:15753]
Step 2 of 2: adenylosuccinate lyase (EC 4.3.2.2). Genes: E0E05_10350 (A0A4P6V2X3)
  N(6)-(1,2-dicarboxyethyl)-AMP = fumarate + AMP [RHEA:16853]
  (2S)-2-[5-amino-1-(5-phospho-beta-D-ribosyl)imidazole-4-carboxamido]succinate = 5-amino-1-(5-phospho-beta-D-ribosyl)imidazole-4-carboxamide + fumarate [RHEA:23920]

Pathway: AMP biosynthesis via de novo pathway (purine metabolism) in Roseitalea porphyridii.
